Purine metabolism in Streptomyces flavogriseus (strain ATCC 33331 / DSM 40990 / IAF-45CD)
Subsystem of Path2Models BMID000000141976, a genome-scale metabolic model of Streptomyces flavogriseus (strain ATCC 33331 / DSM 40990 / IAF-45CD). It holds 100 reactions and 158 genes.
The model assigns no subsystems; reactions are grouped by the KEGG pathway of their KEGG reaction, so a group may be only a fragment of its pathway. Arrows are two-way because the pipeline did not curate directions.

- pyruvate + ATP <=> H(+) + ADP + phosphoenolpyruvate in the intracellular. ATP:pyruvate 2-O-phosphotransferase (EC 2.7.1.40), encoded by Sfla_1908 or Sfla_4818 or Sfla_4271 or Sfla_6439 or MetaCyc_GI5Y_1922_MONOMER or MetaCyc_GI5Y_4891_MONOMER. KEGG R00200.
- H(+) + pyruvate + GTP <=> H(+) + GDP(2-) + phosphoenolpyruvate in the intracellular. GTP:pyruvate 2-O-phosphotransferase (EC 2.7.1.40), encoded by Sfla_1908 or Sfla_4818 or Sfla_4271. KEGG R00430.
- thioredoxin + GDP(2-) <=> thioredoxin disulfide + H2O + dGDP in the intracellular. 2'-Deoxyguanosine 5'-diphosphate:oxidized-thioredoxin 2'-oxidoreductase (EC 1.17.4.1), encoded by Sfla_1552 or Sfla_2062 or Sfla_2063 or MetaCyc_GI5Y_2077_MONOMER or MetaCyc_GI5Y_2078_MONOMER. KEGG R02019.
- dGDP + ADP <=> ATP + dGMP(2-) in the intracellular. ATP:dGMP phosphotransferase (EC 2.7.4.12, 2.7.4.8), encoded by Sfla_0795 or Sfla_5385. KEGG R02090.
- H2O + dGMP(2-) <=> 2'-deoxyguanosine + phosphate in the intracellular. 2'-Deoxyguanosine 5'-monophosphate phosphohydrolase (EC 3.1.3.2, 3.1.3.31, 3.1.3.5, 3.1.3.6, 3.6.1.11), encoded by Sfla_2894. KEGG R01968.
- guanine + 2-deoxy-alpha-D-ribose 1-phosphate(2-) <=> 2'-deoxyguanosine + phosphate in the intracellular. Deoxyguanosine:orthophosphate ribosyltransferase (EC 2.4.2.1, 2.4.2.4), encoded by Sfla_2341. KEGG R01969.
- H2O + dGTP(3-) <=> H(+) + triphosphate(4-) + 2'-deoxyguanosine in the intracellular. dGTP triphosphohydrolase (EC 3.1.5.1), encoded by Sfla_4381 or MetaCyc_GI5Y_4449_MONOMER. KEGG R01856.
- H(+) + dGMP(2-) + ADP <=> ATP + 2'-deoxyguanosine in the intracellular. ATP:deoxyguanosine 5'-phosphotransferase (EC 2.7.1.113, 2.7.1.74), encoded by Sfla_2894. KEGG R01967.
- H2O + dGTP(3-) <=> H(+) + diphosphate(3-) + dGMP(2-) in the intracellular. 2'-Deoxyguanosine 5'-triphosphate diphosphohydrolase (EC 3.5.4.25, 3.6.1.-, 3.6.1.19, 3.6.1.23, 3.6.1.55, 3.6.1.56), encoded by Sfla_3798 or Sfla_3995. KEGG R01855.
- H2O + L-glutamine zwitterion + 5-phosphoribosyl diphosphate <=> diphosphate(3-) + 5-phosphonato-D-ribosylaminium(1-) + L-glutamate in the intracellular. 5-phosphoribosylamine:diphosphate phospho-alpha-D-ribosyltransferase (glutamate-amidating) (EC 2.4.2.14), encoded by Sfla_3003 or MetaCyc_GI5Y_3034_MONOMER. KEGG R01072.
- H2O + 5'-xanthylate(2-) + ATP + L-glutamine zwitterion <=> 2 H(+) + diphosphate(3-) + GMP(3-) + AMP + L-glutamate in the intracellular. Xanthosine-5'-phosphate:L-glutamine amido-ligase (AMP-forming) (EC 6.3.4.1, 6.3.5.2), encoded by Sfla_2443 or MetaCyc_GI5Y_2460_MONOMER. KEGG R01231.
- H2O + ATP + L-glutamine zwitterion + N(2)-formyl-N(1)-(5-phospho-D-ribosyl)glycinamide(2-) <=> H(+) + 2-(Formamido)-N1-(5-prime-phosphoribosyl)acetamidine + ADP + L-glutamate + phosphate in the intracellular. 5'-Phosphoribosylformylglycinamide:L-glutamine amido-ligase (ADP-forming) (EC 6.3.5.3), encoded by Sfla_3009 or Sfla_3010 or Sfla_3011 or MetaCyc_GI5Y_3040_MONOMER or MetaCyc_GI5Y_3041_MONOMER or MetaCyc_GI5Y_3042_MONOMER. KEGG R04463.
- H(+) + ATP + 2-(Formamido)-N1-(5-prime-phosphoribosyl)acetamidine <=> H(+) + 5-amino-1-(5-phosphonato-D-ribosyl)imidazol-3-ium + ADP + phosphate in the intracellular. 2-(Formamido)-N1-(5-phosphoribosyl)acetamidine cyclo-ligase (ADP-forming) (EC 6.3.3.1), encoded by Sfla_3002 or MetaCyc_GI5Y_3033_MONOMER. KEGG R04208.
- 2 H(+) + 5-carboxylatoamino-1-(5-O-phosphonato-D-ribosyl)imidazole(3-) + ADP + phosphate <=> ATP + 5-amino-1-(5-phosphonato-D-ribosyl)imidazol-3-ium + bicarbonate in the intracellular. 5-amino-1-(5-phospho-D-ribosyl)imidazole:carbon-dioxide ligase (ADP-forming) (EC 6.3.4.18), encoded by Sfla_3847 or MetaCyc_GI5Y_3900_MONOMER. KEGG R07404.
- 2 H(+) + 5-amino-1-(5-phosphonato-D-ribosyl)imidazole-4-carboxylate <=> CO(2) + 5-amino-1-(5-phosphonato-D-ribosyl)imidazol-3-ium in the intracellular. 1-(5-phospho-D-ribosyl)-5-amino-4-imidazolecarboxylate carboxy-lyase (EC 4.1.1.21), encoded by MetaCyc_GI5Y_3900_MONOMER or MetaCyc_GI5Y_3901_MONOMER. KEGG R04209.
- 2 H(+) + urea + H2O <=> CO(2) + 2 NH4(+) in the intracellular. Urea amidohydrolase (EC 3.5.1.5), encoded by Sfla_4854 or Sfla_4856 or Sfla_4857 or Sfla_5612 or Sfla_5613 or Sfla_5614 or MetaCyc_GI5Y_4928_MONOMER or MetaCyc_GI5Y_4930_MONOMER or MetaCyc_GI5Y_4931_MONOMER or MetaCyc_GI5Y_5700_MONOMER or MetaCyc_GI5Y_5701_MONOMER or MetaCyc_GI5Y_5702_MONOMER. KEGG R00131.
- H(+) + 5-hydroxy-2-oxo-4-ureido-2,5-dihydro-1H-imidazole-5-carboxylate <=> CO(2) + Allantoin in the intracellular. 2-oxo-4-hydroxy-4-carboxy-5-ureidoimidazoline decarboxylase (EC 4.1.1.-, 4.1.1.n1), encoded by Sfla_1054 or MetaCyc_GI5Y_1059_MONOMER. KEGG R06604, R06605.
- H2O + Allantoin <=> H(+) + allantoate in the intracellular. Allantoin amidohydrolase (EC 3.5.2.5), encoded by Sfla_1028 or Sfla_1422 or MetaCyc_GI5Y_1032_MONOMER or MetaCyc_GI5Y_1427_MONOMER. KEGG R02424, R02425.
- H2O + allantoate <=> urea + (-)-ureidoglycolate in the intracellular. Allantoate amidinohydrolase (EC 3.5.3.4), encoded by Sfla_1027 or Sfla_4233 or MetaCyc_GI5Y_1031_MONOMER or MetaCyc_GI5Y_4297_MONOMER. KEGG R02422.
- H2O + (S)-2-ureidoglycine <=> NH4(+) + (-)-ureidoglycolate in the intracellular. Ureidoglycine aminohydrolase (EC 3.5.3.-, 3.5.3.9), encoded by Sfla_6195. KEGG R05554.
- H(+) + H2O + 2'-deoxyadenosine <=> NH4(+) + 2'-deoxyinosine in the intracellular. Deoxyadenosine aminohydrolase (EC 3.5.4.17, 3.5.4.4), encoded by Sfla_1673 or Sfla_2356 or Sfla_2543 or Sfla_2919 or Sfla_4338 or MetaCyc_GI5Y_1682_MONOMER or MetaCyc_GI5Y_2373_MONOMER or MetaCyc_GI5Y_2561_MONOMER or MetaCyc_GI5Y_2941_MONOMER or MetaCyc_GI5Y_4406_MONOMER. KEGG R02556.
- hypoxanthine + 2-deoxy-alpha-D-ribose 1-phosphate(2-) <=> phosphate + 2'-deoxyinosine in the intracellular. Deoxyinosine:orthophosphate ribosyltransferase (EC 2.4.2.1, 2.4.2.4), encoded by Sfla_2341. KEGG R02748.
- H(+) + H2O + adenosine <=> NH4(+) + inosine in the intracellular. Adenosine aminohydrolase (EC 3.5.4.4), encoded by Sfla_1673 or Sfla_2356 or Sfla_2543 or Sfla_2919 or Sfla_4338 or MetaCyc_GI5Y_1682_MONOMER or MetaCyc_GI5Y_2373_MONOMER or MetaCyc_GI5Y_2561_MONOMER or MetaCyc_GI5Y_2941_MONOMER or MetaCyc_GI5Y_4406_MONOMER. KEGG R01560.
- inosine + phosphate <=> IMP(2-) + H2O in the intracellular. Inosine 5'-monophosphate phosphohydrolase (EC 3.1.3.1, 3.1.3.31, 3.1.3.5), encoded by Sfla_2894 or MetaCyc_GI5Y_2916_MONOMER. KEGG R01126.
- H(+) + IMP(2-) + L-aspartate(1-) + GTP <=> 2 H(+) + GDP(2-) + N(6)-(1,2-dicarboxylatoethyl)-AMP(4-) + phosphate in the intracellular. IMP:L-aspartate ligase (GDP-forming) (EC 6.3.4.4), encoded by Sfla_3365 or MetaCyc_GI5Y_3409_MONOMER. KEGG R01135.
- AMP + fumarate(2-) <=> N(6)-(1,2-dicarboxylatoethyl)-AMP(4-) in the intracellular. N6-(1,2-dicarboxyethyl)AMP AMP-lyase (fumarate-forming) (EC 4.3.2.2), encoded by Sfla_5566 or MetaCyc_GI5Y_5654_MONOMER. KEGG R01083.
- H(+) + GMP(3-) + ATP <=> GDP(2-) + ADP in the intracellular. ATP:GMP phosphotransferase (EC 2.7.4.8), encoded by Sfla_0795 or Sfla_5385 or MetaCyc_GI5Y_5470_MONOMER. KEGG R00332.
- A 3'-phosphopolynucleotide + phosphate <=> GDP(2-) + A 3'-phosphopolynucleotide in the intracellular. polyribonucleotide:phosphate guanylyltransferase (EC 2.7.7.8), encoded by Sfla_1613. KEGG R00439.
- A 3'-phosphopolynucleotide + phosphate <=> A 3'-phosphopolynucleotide + ADP in the intracellular. polyribonucleotide:phosphate adenylyltransferase (EC 2.7.7.8), encoded by Sfla_1613. KEGG R00437.
- ATP + A 3'-phosphopolynucleotide <=> diphosphate(3-) + A 3'-phosphopolynucleotide in the intracellular. ATP:polynucleotide adenylyltransferase (EC 2.7.7.19, 2.7.7.48, 2.7.7.6), encoded by Sfla_2496 or Sfla_2534 or Sfla_2535 or Sfla_5386. KEGG R00435.
- A 3'-phosphopolynucleotide + GTP <=> diphosphate(3-) + A 3'-phosphopolynucleotide in the intracellular. GTP:RNA guanylyltransferase (DNA-directed) (EC 2.7.7.48, 2.7.7.6), encoded by Sfla_2496 or Sfla_2534 or Sfla_2535 or Sfla_5386. KEGG R00441.
- ATP <=> diphosphate(3-) + 3',5'-cyclic AMP(1-) in the intracellular. ATP diphosphate-lyase (cyclizing; 3',5'-cyclic-AMP-forming) (EC 4.6.1.1), encoded by Sfla_2977 or MetaCyc_GI5Y_3003_MONOMER. KEGG R00089.
- diphosphate(3-) + DNA <=> dATP + DNA in the intracellular. Deoxyadenosine 5'-triphosphate:DNA deoxynucleotidyltransferase (DNA-directed) (EC 2.7.7.7), encoded by Sfla_1168 or Sfla_3019 or Sfla_3180 or Sfla_3370 or Sfla_3435 or Sfla_3443 or Sfla_4323 or Sfla_4756 or Sfla_4828 or Sfla_4988. KEGG R00375.
- ATP + dADP <=> dATP + ADP in the intracellular. ATP:dADP phosphotransferase (EC 2.7.4.6), encoded by Sfla_4271 or Sfla_1908 or Sfla_4818 or MetaCyc_GI5Y_4337_MONOMER. KEGG R01137.
- pyruvate + dATP <=> H(+) + dADP + phosphoenolpyruvate in the intracellular. dATP:pyruvate 2-O-phosphotransferase (EC 2.7.1.40), encoded by Sfla_1908 or Sfla_4818 or Sfla_4271. KEGG R01138.
- thioredoxin + ADP <=> thioredoxin disulfide + H2O + dADP in the intracellular. 2'-Deoxyadenosine 5'-diphosphate:oxidized-thioredoxin 2'-oxidoreductase (EC 1.17.4.1), encoded by Sfla_1552 or Sfla_2062 or Sfla_2063. KEGG R02017.
- dADP + ADP <=> ATP + dAMP in the intracellular. ATP:dAMP phosphotransferase (EC 2.7.4.11, 2.7.4.3), encoded by Sfla_2502. KEGG R01547.
- H2O + dAMP <=> 2'-deoxyadenosine + phosphate in the intracellular. 2'-Deoxyadenosine 5'-monophosphate phosphohydrolase (EC 3.1.3.5), encoded by Sfla_2894. KEGG R02088.
- adenine + 2-deoxy-alpha-D-ribose 1-phosphate(2-) <=> 2'-deoxyadenosine + phosphate in the intracellular. Deoxyadenosine:orthophosphate ribosyltransferase (EC 2.4.2.1, 2.4.2.4), encoded by Sfla_2341. KEGG R02557.
- H(+) + dAMP + ADP <=> ATP + 2'-deoxyadenosine in the intracellular. ATP:deoxyadenosine 5'-phosphotransferase (EC 2.7.1.74, 2.7.1.76), encoded by Sfla_2894. KEGG R02089.
- pyruvate + dGTP(3-) <=> H(+) + dGDP + phosphoenolpyruvate in the intracellular. dGTP:pyruvate 2-O-phosphotransferase (EC 2.7.1.40), encoded by Sfla_1908 or Sfla_4818 or Sfla_4271. KEGG R01858.
- H(+) + ATP + dGDP <=> dGTP(3-) + ADP in the intracellular. ATP:dGDP phosphotransferase (EC 2.7.4.6), encoded by Sfla_4271 or Sfla_1908 or Sfla_4818 or MetaCyc_GI5Y_4337_MONOMER. KEGG R01857.
- diphosphate(3-) + DNA <=> dGTP(3-) + DNA in the intracellular. Deoxyguanosine 5'-triphosphate:DNA deoxynucleotidyltransferase (DNA-directed) (EC 2.7.7.7), encoded by Sfla_1168 or Sfla_3019 or Sfla_3180 or Sfla_3370 or Sfla_3435 or Sfla_3443 or Sfla_4323 or Sfla_4756 or Sfla_4828 or Sfla_4988. KEGG R00376.
- adenine + 5-phosphoribosyl diphosphate <=> diphosphate(3-) + AMP in the intracellular. AMP:diphosphate phospho-D-ribosyltransferase (EC 2.4.2.7, 2.4.2.8), encoded by Sfla_5350 or MetaCyc_GI5Y_5435_MONOMER. KEGG R00190.
- 2 H(+) + diphosphate(3-) + GMP(3-) + AMP <=> NH4(+) + 5'-xanthylate(2-) + ATP in the intracellular. Xanthosine-5'-phosphate:ammonia ligase (AMP-forming) (EC 6.3.4.1, 6.3.5.2), encoded by Sfla_2443 or MetaCyc_GI5Y_2460_MONOMER. KEGG R01230.
- 2 H(+) + carbamoyl phosphate(2-) + ADP <=> CO(2) + NH4(+) + ATP in the intracellular. ATP:carbamate phosphotransferase (EC 2.7.2.2), no gene assigned. KEGG R00150.
- H(+) + AMP + H2O <=> IMP(2-) + NH4(+) in the intracellular. AMP aminohydrolase (EC 3.5.4.17, 3.5.4.6), encoded by MetaCyc_GI5Y_2941_MONOMER. KEGG R00181.
- H(+) + NADH(2-) + 5'-xanthylate(2-) <=> IMP(2-) + H2O + NAD(+) in the intracellular. IMP:NAD+ oxidoreductase (EC 1.1.1.205), encoded by Sfla_2454 or Sfla_2455 or Sfla_5400 or MetaCyc_GI5Y_2471_MONOMER or MetaCyc_GI5Y_2472_MONOMER or MetaCyc_GI5Y_5485_MONOMER. KEGG R01130.
- hypoxanthine + 5-phosphoribosyl diphosphate <=> diphosphate(3-) + IMP(2-) in the intracellular. IMP:diphosphate phospho-D-ribosyltransferase (EC 2.4.2.8), encoded by Sfla_3464 or MetaCyc_GI5Y_3510_MONOMER. KEGG R01132.
- H2O + ITP(3-) <=> H(+) + diphosphate(3-) + IMP(2-) in the intracellular. Inosine 5'-triphosphate pyrophosphohydrolase (EC 3.6.1.-, 3.6.1.19, 3.6.1.8), encoded by Sfla_3798 or Sfla_3995 or MetaCyc_GI5Y_4053_MONOMER. KEGG R00720.
- IMP(2-) + H2O <=> 5-formamido-1-(5-phospho-D-ribosyl)imidazole-4-carboxamide(2-) in the intracellular. IMP 1,2-hydrolase (decyclizing) (EC 2.1.2.3, 3.5.4.10), encoded by Sfla_2416 or MetaCyc_GI5Y_2433_MONOMER. KEGG R01127.
- 10-formyltetrahydrofolate(2-) + 5-amino-1-(5-phospho-D-ribosyl)imidazole-4-carboxamide(2-) <=> 5-formamido-1-(5-phospho-D-ribosyl)imidazole-4-carboxamide(2-) + (6S)-5,6,7,8-tetrahydrofolate in the intracellular. 10-Formyltetrahydrofolate:5'-phosphoribosyl-5-amino-4-imidazolecarboxamide formyltransferase (EC 2.1.2.3), encoded by Sfla_2416 or Sfla_2417 or MetaCyc_GI5Y_2433_MONOMER. KEGG R04560.
- ATP + 5-amino-1-(5-phospho-D-ribosyl)imidazole-4-carboxamide(2-) + formate <=> 5-formamido-1-(5-phospho-D-ribosyl)imidazole-4-carboxamide(2-) + ADP + phosphate in the intracellular. 5-formaminoimidazole-4-carboxamide-1-beta-D-ribofuranosyl 5'-monophosphate synthetase (EC 6.3.4.-), encoded by Sfla_2416. KEGG R06975.
- H(+) + N(2)-formyl-N(1)-(5-phospho-D-ribosyl)glycinamide(2-) + (6S)-5,6,7,8-tetrahydrofolate <=> 10-formyltetrahydrofolate(2-) + N(1)-(5-phospho-D-ribosyl)glycinamide(1-) in the intracellular. 10-Formyltetrahydrofolate:5'-phosphoribosylglycinamide formyltransferase (EC 2.1.2.2), encoded by Sfla_2417 or Sfla_2416 or MetaCyc_GI5Y_2434_MONOMER. KEGG R04325.
- H(+) + N(1)-(5-phospho-D-ribosyl)glycinamide(1-) + ADP + phosphate <=> glycine + ATP + 5-phosphonato-D-ribosylaminium(1-) in the intracellular. 5-Phospho-D-ribosylamine:glycine ligase (ADP-forming) (EC 6.3.4.13), encoded by Sfla_3018 or MetaCyc_GI5Y_3051_MONOMER. KEGG R04144.
- hypoxanthine + D-ribose 5-phosphate <=> IMP(2-) + H2O in the intracellular. 5'-Inosinate phosphoribohydrolase (EC 3.2.2.12), encoded by Sfla_3464. KEGG R01128.
- 9H-xanthine + 5-phosphoribosyl diphosphate <=> diphosphate(3-) + 5'-xanthylate(2-) in the intracellular. XMP:pyrophosphate phosphoribosyltransferase (EC 2.4.2.22, 2.4.2.8), encoded by Sfla_3464. KEGG R02142.
- guanine + 5-phosphoribosyl diphosphate <=> diphosphate(3-) + GMP(3-) in the intracellular. GMP:diphosphate 5-phospho-alpha-D-ribosyltransferase (EC 2.4.2.22, 2.4.2.7, 2.4.2.8), encoded by Sfla_3464 or Sfla_5350 or MetaCyc_GI5Y_3510_MONOMER. KEGG R01229.
- guanosine + phosphate <=> GMP(3-) + H2O in the intracellular. Guanosine 5'-monophosphate phosphohydrolase (EC 3.1.3.1, 3.1.3.2, 3.1.3.25, 3.1.3.31, 3.1.3.5, 3.1.3.6, 3.6.1.11), encoded by Sfla_2894 or MetaCyc_GI5Y_2916_MONOMER. KEGG R01227.
- H2O + GTP <=> H(+) + diphosphate(3-) + GMP(3-) in the intracellular. GTP diphosphohydrolase (diphosphate-forming) (EC 3.5.4.25, 3.6.1.19, 3.6.1.55, 3.6.1.8, 3.6.1.9), encoded by Sfla_3798 or Sfla_3995. KEGG R00426.
- H(+) + ATP + sulfate <=> diphosphate(3-) + adenosine 5'-phosphosulfate in the intracellular. ATP:sulfate adenylyltransferase (EC 2.7.7.4), encoded by Sfla_1144 or MetaCyc_GI5Y_1149_MONOMER or MetaCyc_GI5Y_1150_MONOMER or MetaCyc_GI5Y_1151_MONOMER. KEGG R00529.
- H(+) + 3'-phosphoadenosine-5'-phosphosulfate + ADP <=> adenosine 5'-phosphosulfate + ATP in the intracellular. ATP:adenylylsulfate 3'-phosphotransferase (EC 2.7.1.25), encoded by Sfla_1143 or MetaCyc_GI5Y_1148_MONOMER. KEGG R00509.
- H(+) + diphosphate(3-) + 5'-xanthylate(2-) <=> XTP(3-) + H2O in the intracellular. XTP pyrophosphohydrolase (EC 3.6.1.-, 3.6.1.19), encoded by Sfla_3798 or Sfla_3995 or MetaCyc_GI5Y_4053_MONOMER. KEGG R02720.
- dITP + H2O <=> H(+) + diphosphate(3-) + dIMP in the intracellular. 2'-Deoxyinosine-5'-triphosphate pyrophosphohydrolase (EC 3.6.1.-, 3.6.1.19), encoded by Sfla_3798 or Sfla_3995 or MetaCyc_GI5Y_4053_MONOMER. KEGG R03531.
- diphosphate(3-) + 3',5'-cyclic GMP(1-) <=> GTP in the intracellular. GTP diphosphate-lyase (cyclizing; 3',5'-cyclic-GMP-forming) (EC 4.6.1.1, 4.6.1.2), encoded by Sfla_2977 or MetaCyc_GI5Y_167_MONOMER or MetaCyc_GI5Y_2345_MONOMER or MetaCyc_GI5Y_4217_MONOMER. KEGG R00434.
- 5-phosphoribosyl diphosphate + 5-amino-4-imidazolecarboxyamide <=> diphosphate(3-) + 5-amino-1-(5-phospho-D-ribosyl)imidazole-4-carboxamide(2-) in the intracellular. 1-(5'-Phosphoribosyl)-5-amino-4-imidazolecarboxamide:pyrophosphate phosphoribosyltransferase (EC 2.4.2.7), encoded by Sfla_5350. KEGG R04378.
- (2S)-2-[5-amino-1-(5-O-phosphonato-beta-D-ribosyl)imidazole-4-carboxamido]succinate <=> 5-amino-1-(5-phospho-D-ribosyl)imidazole-4-carboxamide(2-) + fumarate(2-) in the intracellular. 1-(5'-Phosphoribosyl)-5-amino-4-(N-succinocarboxamide)-imidazole AMP-lyase (EC 4.3.2.2), encoded by Sfla_5566 or MetaCyc_GI5Y_5654_MONOMER. KEGG R04559.
- H(+) + guanosine 3',5'-bis(diphosphate) + H2O <=> diphosphate(3-) + GDP(2-) in the intracellular. guanosine-3',5'-bis(diphosphate) 3'-diphosphohydrolase (EC 3.1.7.2), encoded by MetaCyc_GI5Y_5436_MONOMER. KEGG R00336.
- H(+) + GTP + ADP <=> ATP + GDP(2-) in the intracellular. ATP:GDP phosphotransferase (EC 2.7.4.6, 2.7.4.8), encoded by Sfla_4271 or Sfla_1908 or Sfla_4818 or MetaCyc_GI5Y_4337_MONOMER. KEGG R00330.
- H(+) + H2O + GTP <=> H(+) + GDP(2-) + phosphate in the intracellular. GTP phosphohydrolase (EC 3.6.1.15, 3.6.1.3, 3.6.1.5, 3.6.5.-, 3.6.5.1, 3.6.5.2, 3.6.5.3, 3.6.5.4, 3.6.5.5, 3.6.5.6, 3.6.5.n1), encoded by MetaCyc_GI5Y_1109_MONOMER or MetaCyc_GI5Y_2092_MONOMER or MetaCyc_GI5Y_5142_MONOMER. KEGG R00335.
- H2O + 5'-xanthylate(2-) <=> xanthosine + phosphate in the intracellular. Xanthosine 5'-phosphate phosphohydrolase (EC 3.1.3.5), encoded by Sfla_2894 or MetaCyc_GI5Y_2916_MONOMER. KEGG R02719.
- 9H-xanthine + alpha-D-ribose 1-phosphate(2-) <=> xanthosine + phosphate in the intracellular. Xanthosine:orthophosphate ribosyltransferase (EC 2.4.2.-, 2.4.2.1), encoded by Sfla_2341. KEGG R02297.
- H2O + hypoxanthine + NAD(+) <=> H(+) + NADH(2-) + 9H-xanthine in the intracellular. hypoxanthine:NAD+ oxidoreductase (EC 1.1.1.204, 1.17.1.4), encoded by Sfla_5991 or Sfla_5992 or Sfla_5993 or Sfla_6272 or Sfla_6273 or Sfla_6274 or MetaCyc_GI5Y_1094_MONOMER. KEGG R01768.
- H(+) + NADH(2-) + 7,9-dihydro-1H-purine-2,6,8(3H)-trione <=> 9H-xanthine + H2O + NAD(+) in the intracellular. xanthine:NAD+ oxidoreductase (EC 1.1.1.204, 1.17.1.4), encoded by Sfla_5991 or Sfla_5992 or Sfla_5993 or Sfla_6272 or Sfla_6273 or Sfla_6274. KEGG R02103.
- H(+) + NADH(2-) + dioxygen + 7,9-dihydro-1H-purine-2,6,8(3H)-trione <=> 5-hydroxyisouric acid + H2O + NAD(+) in the intracellular. urate,NADH:oxygen oxidoreductase (5-hydroxyisourate forming) (EC 1.14.13.113), encoded by Sfla_1052. KEGG R09514.
- H2O + dioxygen + 7,9-dihydro-1H-purine-2,6,8(3H)-trione <=> 5-hydroxyisouric acid + hydrogen peroxide in the intracellular. Urate:oxygen oxidoreductase (EC 1.7.3.3), encoded by Sfla_1052. KEGG R02106.
- H(+) + 5-hydroxy-2-oxo-4-ureido-2,5-dihydro-1H-imidazole-5-carboxylate <=> 5-hydroxyisouric acid + H2O in the intracellular. 5-hydroxyisourate amidohydrolase (EC 3.5.2.17), encoded by Sfla_1053 or MetaCyc_GI5Y_1058_MONOMER. KEGG R06601.
- H2O + hypoxanthine + dioxygen <=> 9H-xanthine + hydrogen peroxide in the intracellular. Hypoxanthine:oxygen oxidoreductase (EC 1.17.1.4, 1.17.3.2, 1.2.3.11), encoded by Sfla_5991 or Sfla_5992 or Sfla_5993 or Sfla_6272 or Sfla_6273 or Sfla_6274. KEGG R01769.
- hydrogen peroxide + 7,9-dihydro-1H-purine-2,6,8(3H)-trione <=> 9H-xanthine + H2O + dioxygen in the intracellular. Xanthine:oxygen oxidoreductase (EC 1.17.3.2), encoded by Sfla_5991 or Sfla_5992 or Sfla_5993 or Sfla_6272 or Sfla_6273 or Sfla_6274. KEGG R02107.
- hypoxanthine + alpha-D-ribose 1-phosphate(2-) <=> inosine + phosphate in the intracellular. inosine:phosphate alpha-D-ribosyltransferase (EC 2.4.2.1, 2.4.2.15, 2.4.2.44), encoded by Sfla_2341. KEGG R01863.
- urea + glyoxylate <=> (-)-ureidoglycolate in the intracellular. (S)-ureidoglycolate urea-lyase (glyoxylate-forming) (EC 4.3.2.3), encoded by MetaCyc_GI5Y_1767_MONOMER or MetaCyc_GI5Y_4115_MONOMER. KEGG R00776.
- H(+) + AMP + 5-phosphoribosyl diphosphate <=> ATP + D-ribose 5-phosphate in the intracellular. ATP:D-ribose-5-phosphate diphosphotransferase (EC 2.7.6.1), encoded by Sfla_3774 or MetaCyc_GI5Y_3825_MONOMER. KEGG R01049.
- alpha-D-ribose 1-phosphate(2-) <=> D-ribose 5-phosphate in the intracellular. D-Ribose 1,5-phosphomutase (EC 5.4.2.2, 5.4.2.7), encoded by Sfla_5973. KEGG R01057.
- H2O + ADP-D-ribose <=> 2 H(+) + AMP + D-ribose 5-phosphate in the intracellular. ADP-ribose ribophosphohydrolase (EC 3.6.1.-, 3.6.1.13, 3.6.1.21, 3.6.1.53), encoded by Sfla_1990 or Sfla_5045 or Sfla_5812. KEGG R01054.
- H(+) + (2S)-2-[5-amino-1-(5-O-phosphonato-beta-D-ribosyl)imidazole-4-carboxamido]succinate + ADP + phosphate <=> ATP + L-aspartate(1-) + 5-amino-1-(5-phosphonato-D-ribosyl)imidazole-4-carboxylate in the intracellular. 1-(5-Phosphoribosyl)-5-amino-4-carboxyimidazole:L-aspartate ligase (ADP-forming) (EC 6.3.2.6), encoded by Sfla_3015 or MetaCyc_GI5Y_3048_MONOMER. KEGG R04591.
- 5-amino-1-(5-phosphonato-D-ribosyl)imidazole-4-carboxylate <=> 5-carboxylatoamino-1-(5-O-phosphonato-D-ribosyl)imidazole(3-) in the intracellular. 5-carboxyamino-1-(5-phospho-D-ribosyl)imidazole carboxymutase (EC 5.4.99.18), encoded by Sfla_3848. KEGG R07405.
- ATP + ADP <=> ATP + ADP in the intracellular. ATP:ADP phosphatransferase (EC 2.4.2.12, 2.7.4.6, 3.6.4.10), encoded by Sfla_4271 or Sfla_1908 or Sfla_4818. KEGG R00124.
- AMP + ATP <=> 2 ADP in the intracellular. ATP:AMP phosphotransferase (EC 2.7.4.3), encoded by Sfla_2502 or MetaCyc_GI5Y_2519_MONOMER. KEGG R00127.
- H(+) + AMP + ADP <=> adenosine + ATP in the intracellular. ATP:adenosine 5'-phosphotransferase (EC 2.7.1.20, 2.7.1.74), encoded by Sfla_4665 or Sfla_2894 or MetaCyc_GI5Y_4738_MONOMER. KEGG R00185.
- adenosine + phosphate <=> AMP + H2O in the intracellular. Adenosine 5'-monophosphate phosphohydrolase (EC 3.1.3.1, 3.1.3.2, 3.1.3.31, 3.1.3.5, 3.1.3.6, 3.6.1.11, 3.6.1.5, 3.6.1.9), encoded by Sfla_2894 or Sfla_4665 or MetaCyc_GI5Y_2916_MONOMER. KEGG R00183.
- adenosine + phosphate <=> adenine + alpha-D-ribose 1-phosphate(2-) in the intracellular. Adenosine:phosphate alpha-D-ribosyltransferase (EC 2.4.2.1, 2.4.2.28), encoded by Sfla_2341. KEGG R01561.
- H2O + adenosine <=> adenine + beta-D-ribose in the intracellular. Adenosine ribohydrolase (EC 3.2.2.1, 3.2.2.7, 3.2.2.8), encoded by Sfla_2341. KEGG R01245.
- guanine + alpha-D-ribose 1-phosphate(2-) <=> guanosine + phosphate in the intracellular. guanosine:phosphate alpha-D-ribosyltransferase (EC 2.4.2.1, 2.4.2.15), encoded by Sfla_2341. KEGG R02147.
- H(+) + ATP + IDP <=> ITP(3-) + ADP in the intracellular. ATP:IDP phosphotransferase (EC 2.7.4.6), encoded by Sfla_4271. KEGG R00722.
- 2 H(+) + guanosine 3',5'-bis(diphosphate) + phosphate <=> H(+) + guanosine 3'-diphosphate 5'-triphosphate + H2O in the intracellular. guanosine 3'-diphosphate 5'-triphosphate 5'-phosphohydrolase (EC 3.6.1.11, 3.6.1.40), encoded by Sfla_3522 or Sfla_3805. KEGG R03409.
- H(+) + AMP + guanosine 3'-diphosphate 5'-triphosphate <=> ATP + GTP in the intracellular. ATP:GTP 3'-diphosphotransferase (EC 2.7.6.5), encoded by Sfla_1564 or Sfla_5351 or MetaCyc_GI5Y_1569_MONOMER or MetaCyc_GI5Y_5436_MONOMER. KEGG R00429.
- H2O + 2',3'-cyclic GMP <=> H(+) + 3'-GMP in the intracellular. 2',3'-Cyclic GMP 3'-nucleotidohydrolase (EC 3.1.4.16), encoded by Sfla_4817. KEGG R05135.
- H2O + 2',3'-cyclic AMP <=> H(+) + 3'-AMP in the intracellular. 2',3'-Cyclic AMP 3'-nucleotidohydrolase (EC 3.1.4.16), encoded by Sfla_4817. KEGG R03537.
- dIDP + ATP <=> dITP + ADP in the intracellular. ATP:dIDP phosphotransferase (EC 2.7.4.6), encoded by Sfla_4271. KEGG R03530.
- H2O + ATP <=> H(+) + ADP + phosphate in the intracellular. ATP phosphohydrolase (EC 3.6.3.6), encoded by MetaCyc_GI5Y_577_MONOMER or MetaCyc_GI5Y_2480_MONOMER or MetaCyc_GI5Y_4060_MONOMER or MetaCyc_GI5Y_2755_MONOMER or MetaCyc_GI5Y_4284_MONOMER or MetaCyc_GI5Y_5814_MONOMER. KEGG R00086.